L-lysine biosynthesis via DAP pathway in Moraxella caviae

Class: Amino-acid biosynthesis. Proteins placed by automatic annotation (unreviewed entries).

Sub-pathway: (S)-tetrahydrodipicolinate from L-aspartate
Step 2 of 4: aspartate-semialdehyde dehydrogenase (EC 1.2.1.11). Genes: asd (B0181_09455, A0A1S9ZWD3)
  L-aspartate 4-semialdehyde + phosphate + NADP(+) = 4-phospho-L-aspartate + NADPH + H(+) [RHEA:24284]
Step 3 of 4: 4-hydroxy-tetrahydrodipicolinate synthase (EC 4.3.3.7). Genes: dapA (B0181_02760, A0A1T0A8N2)
  L-aspartate 4-semialdehyde + pyruvate = (2S,4S)-4-hydroxy-2,3,4,5-tetrahydrodipicolinate + H2O + H(+) [RHEA:34171]
Step 4 of 4: 4-hydroxy-tetrahydrodipicolinate reductase (EC 1.17.1.8). Genes: dapB (B0181_04700, A0A1T0A3W9)
  (S)-2,3,4,5-tetrahydrodipicolinate + NAD(+) + H2O = (2S,4S)-4-hydroxy-2,3,4,5-tetrahydrodipicolinate + NADH + H(+) [RHEA:35323]
  (S)-2,3,4,5-tetrahydrodipicolinate + NADP(+) + H2O = (2S,4S)-4-hydroxy-2,3,4,5-tetrahydrodipicolinate + NADPH + H(+) [RHEA:35331]

Sub-pathway: LL-2,6-diaminopimelate from (S)-tetrahydrodipicolinate (succinylase route)
Step 1 of 3: 2,3,4,5-tetrahydropyridine-2,6-dicarboxylate N-succinyltransferase (EC 2.3.1.117). Genes: dapD (B0181_09190, A0A1S9ZXH8)
  (S)-2,3,4,5-tetrahydrodipicolinate + succinyl-CoA + H2O = (S)-2-succinylamino-6-oxoheptanedioate + CoA [RHEA:17325]
Step 3 of 3: succinyl-diaminopimelate desuccinylase (EC 3.5.1.18). Genes: dapE (B0181_07565, A0A1S9ZZP3)
  N-succinyl-(2S,6S)-2,6-diaminopimelate + H2O = (2S,6S)-2,6-diaminopimelate + succinate [RHEA:22608]

Sub-pathway: DL-2,6-diaminopimelate from LL-2,6-diaminopimelate
Step 1 of 1: diaminopimelate epimerase (EC 5.1.1.7). Genes: dapF (B0181_07630, A0A1S9ZZF6)
  (2S,6S)-2,6-diaminopimelate = meso-2,6-diaminopimelate [RHEA:15393]

Sub-pathway: L-lysine from DL-2,6-diaminopimelate
Step 1 of 1: diaminopimelate decarboxylase (EC 4.1.1.20). Genes: lysA (B0181_07625, A0A1S9ZZQ2)
  meso-2,6-diaminopimelate + H(+) = L-lysine + CO2 [RHEA:15101]
